Organism: Arabidopsis thaliana
Source: MapMan bin assignment (Mercator4 X4, Ensembl Plants 39)

Monolignol synthesis (14):
- AT1G24735 (S-adenosyl-L-methionine-dependent methyltransferases superfamily protein)
- AT3G62000 (S-adenosyl-L-methionine-dependent methyltransferases superfamily protein)
- AT4G26220 (S-adenosyl-L-methionine-dependent methyltransferases superfamily protein)
- CAD5 (cinnamyl alcohol dehydrogenase 5)
- CCOAMT (caffeoyl-CoA 3-O-methyltransferase)
- CCoAOMT1 (S-adenosyl-L-methionine-dependent methyltransferases superfamily protein)
- CCR1
- CCR2
- CYP84A4 (Cytochrome P450 superfamily protein)
- CYP98A8 (cytochrome P450, family 98, subfamily A, polypeptide 8)
- CYP98A9 (cytochrome P450, family 98, subfamily A, polypeptide 9)
- HCT (hydroxycinnamoyl-CoA shikimate/quinate hydroxycinnamoyl transferase)
- OMTF3 (S-adenosyl-L-methionine-dependent methyltransferases superfamily protein)
- TSM1 (S-adenosyl-L-methionine-dependent methyltransferases superfamily protein)

Monolignol conjugation and polymerization (9):
LAC2, LAC10, AT3G62160, LAC17, AT3G50990, AT2G18150, LAC16, AT2G18140, AT4G36430

Monolignol glycosylation and deglycosylation (6):
- BGLU45 (beta-glucosidase 45)
- BGLU46 (beta glucosidase 46)
- BGLU47 (beta-glucosidase 47)
- UGT72E1 (UDP-glucosyl transferase 72E1)
- UGT72E2 (UDP-Glycosyltransferase superfamily protein)
- UGT72E3 (UDP-Glycosyltransferase superfamily protein)

MapMan bin: Cell wall > lignin
Identifier: 21.6
Parent bin: Cell wall
Child terms with annotated genes: Cell wall > lignin > monolignol synthesis (14); Cell wall > lignin > monolignol conjugation and polymerization (9); Cell wall > lignin > monolignol glycosylation and deglycosylation (6)
